pentose phosphate pathway

Organism: Panicum hallii
Source: PhalliiCyc enzyme list, placed on PMN pathways by enzyme name (computationally predicted pathway/genome database)

Reaction steps:
[pentose phosphate pathway (oxidative branch) I]
1. D-glucopyranose 6-phosphate + NADP+ => 6-phospho D-glucono-1,5-lactone + NADPH + H+ (EC 1.1.1.49; GLU6PDEHYDROG-RXN)
   enzyme: NADP+-dependent glucose-6-phosphate dehydrogenase, encoded by Pahal.7G196100, Pahal.1G294400, Pahal.9G431900, Pahal.9G486400, Pahal.7G057000
2. 6-phospho D-glucono-1,5-lactone + H2O => H+ + D-gluconate 6-phosphate (EC 3.1.1.31; 6PGLUCONOLACT-RXN)
   enzyme: 6-phosphogluconolactonase, encoded by Pahal.9G429800, Pahal.6G293800, Pahal.2G340500, Pahal.2G440500
3. D-gluconate 6-phosphate + NADP+ => D-ribulose 5-phosphate + CO2 + NADPH (EC 1.1.1.44; RXN-9952)
   enzyme: 6-phosphogluconate dehydrogenase, decarboxylating, encoded by Pahal.4G351400, Pahal.5G026700, Pahal.8G175500
[pentose phosphate pathway (non-oxidative branch)]
4. D-ribulose 5-phosphate <=> D-xylulose 5-phosphate (EC 5.1.3.1; RIBULP3EPIM-RXN)
   enzyme: ribulose-phosphate 3-epimerase, encoded by Pahal.2G323900, Pahal.9G589800
5. D-ribulose 5-phosphate <=> D-ribose 5-phosphate (EC 5.3.1.6; RIB5PISOM-RXN)
   enzyme: ribose-5-phosphate isomerase, encoded by Pahal.5G293100, Pahal.3G254800, Pahal.2G044100, Pahal.9G063500, Pahal.7G093000
6. D-ribose 5-phosphate + D-xylulose 5-phosphate <=> D-sedoheptulose 7-phosphate + D-glyceraldehyde 3-phosphate (EC 2.2.1.1; 1TRANSKETO-RXN)
   enzyme: transketolase, encoded by Pahal.4G337300, Pahal.4G337700, Pahal.7G053700
   follows step 4
7. D-sedoheptulose 7-phosphate + D-glyceraldehyde 3-phosphate <=> β-D-fructofuranose 6-phosphate + D-erythrose 4-phosphate (EC 2.2.1.2; TRANSALDOL-RXN)
   enzyme: transaldolase, encoded by Pahal.5G034400, Pahal.6G037000
8. D-erythrose 4-phosphate + D-xylulose 5-phosphate <=> β-D-fructofuranose 6-phosphate + D-glyceraldehyde 3-phosphate (EC 2.2.1.1; 2TRANSKETO-RXN)
   enzyme: transketolase, encoded by Pahal.4G337300, Pahal.4G337700, Pahal.7G053700

Genes (24): Pahal.7G196100, Pahal.1G294400, Pahal.9G431900, Pahal.9G486400, Pahal.7G057000, Pahal.9G429800, Pahal.6G293800, Pahal.2G340500, Pahal.2G440500, Pahal.4G351400, Pahal.5G026700, Pahal.8G175500, Pahal.2G323900, Pahal.9G589800, Pahal.5G293100, Pahal.3G254800, Pahal.2G044100, Pahal.9G063500, Pahal.7G093000, Pahal.4G337300, Pahal.4G337700, Pahal.7G053700, Pahal.5G034400, Pahal.6G037000

Identifier: PENTOSE-P-PWY
Synonyms: pentose shunt; hexose monophosphate shunt; phosphogluconate pathway; superpathway of oxidative and non-oxidative branches of pentose phosphate pathway
Pathway class: Pentose Phosphate Pathways
Sub-pathways: pentose phosphate pathway (non-oxidative branch); pentose phosphate pathway (oxidative branch) I
Evidence in the reference record: computational

Summary (from the reference record of this pathway):
General Information: The pentose phosphate pathway is an alternative way of oxidizing glucose. This oxidation is coupled with NADPH synthesis. The pathway has two primary reaction sequences: the pentose phosphate pathway (oxidative branch) I and the pentose phosphate pathway (non-oxidative branch). In the former, β-D-glucose 6-phosphate is oxidized to D-ribulose 5-phosphate; this step is the source of reducing equivalents for biosynthesis reactions in the shape of NADPH. The subsequent non-oxidative portion represents a series of transaldolase and transketolase reactions, in which D-ribulose 5-phosphate is converted into β-D-fructofuranose 6-phosphate and D-glyceraldehyde 3-phosphate. As a result this pathway is a source of reducing power and is also important for the conversion of hexoses to pentoses. This pathway is usually understood to be cytosolic. However, it was shown in spinach that the complete set of pentose phosphate pathway enzymes could be found in the chloroplasts of leaf cells, whereas only enzymes covering the first two steps of the pathway could be found in the cytosol [PMID 12228497].
